FAD biosynthesis in Ornatilinea apprima

Class: Cofactor biosynthesis. Proteins placed by automatic annotation (unreviewed entries).

Sub-pathway: FAD from FMN
Step 1 of 1: FAD synthase (EC 2.7.7.2); riboflavin kinase (EC 2.7.1.26). Genes: ADN00_02680 (A0A0P6XVU5)
  FMN + ATP + H(+) = FAD + diphosphate [RHEA:17237]
  riboflavin + ATP = FMN + ADP + H(+) [RHEA:14357]
